Organism: Bos taurus

Ligands in cell-cell communication lists:
- [this receptor]: listed by ConnectomeDB2025; inferred from the human pair; PMID 11564780

Receptor: CD84